Pantothenate and CoA biosynthesis in Cohnella massiliensis
Subsystem of 1816691.3 (emmamglass/ProbioticsAndWomensHealth), a genome-scale metabolic model of Cohnella massiliensis. It holds 14 reactions and 19 genes.
The model file names no subsystems; reactions are grouped by the subsystem or pathway that their identifiers have in BiGG, VMH, KEGG or MetaCyc, so a group may be only a fragment of its pathway.
Gene identifiers with a prefix, such as coh:EAV92_16960, appear to be sequence matches in KEGG and can belong to other species.

1. Acetolactate Synthase, EC 2.2.1.6
   2 Pyruvate + H+ -> ALCTT + CO2  (cytosol)
   Genes: coh:EAV92_16960 or dsf:UWK_02430 or cohn:KCTCHS21_15400 or plu:plu3665 or coh:EAV92_16965 or kbs:EPA93_35230 or coh:EAV92_14220

2. 2,3-Dihydroxy-3-Methylbutanoate:Nadp+ Oxidoreductase (Isomerizing), EC 1.1.1.86
   NADPH + H+ + ALCTT <-> NADP + 2,3-Dihydroxy-isovalerate  (cytosol)
   Genes: coh:EAV92_14210

3. 2,3-Dihydroxy-3-methylbutanoate hydro-lyase, EC 4.2.1.9
   2,3-Dihydroxy-isovalerate -> H2O + 3-Methyl-2-oxobutanoate  (cytosol)
   Genes: cohn:KCTCHS21_43060 or coh:EAV92_03300

4. 3-CH3-2-OXOBUTANOATE-OH-CH3-XFER-RXN, EC 2.1.2.11
   H2O + 3-Methyl-2-oxobutanoate + 5-10-Methylenetetrahydrofolate <-> Tetrahydrofolate + 2-Dehydropantoate  (cytosol)
   Genes: coh:EAV92_08990

5. (R)-Pantoate:NADP+ 2-oxidoreductase, EC 1.1.1.169
   Pantoate + NADP <-> 2-Dehydropantoate + NADPH + H+  (cytosol)
   Genes: coh:EAV92_03910 or cmh:VO01_09975

6. ATP:pantothenate 4'-phosphotransferase, EC 2.7.1.33, 2.7.1.34
   Pantetheine + ATP <-> Phosphopantetheine + ADP + H+  (cytosol)
   Genes: coh:EAV92_19915

7. Pantetheine-Phosphate Adenylyltransferase, EC 2.7.7.3
   ATP + Phosphopantetheine -> PPi + Dephospho-CoA  (cytosol)
   Genes: coh:EAV92_04775

8. Dephospho-Coa Kinase, EC 2.7.1.24
   Dephospho-CoA + ATP -> ADP + CoA + H+  (cytosol)
   Genes: coh:EAV92_02260

9. ATP:pantothenate 4'-phosphotransferase, EC 2.7.1.33
   N-Pantothenoylcysteine + ATP <-> ADP + H+ + (R)-4'-Phosphopantothenoyl-L-cysteine  (cytosol)
   Genes: coh:EAV92_19915

10. N-[(R)-4'-Phosphopantothenoyl]-L-cysteine carboxy-lyase, EC 4.1.1.36
   (R)-4'-Phosphopantothenoyl-L-cysteine + H+ -> Phosphopantetheine + CO2  (cytosol)
   Genes: ast:Asulf_00329 or coh:EAV92_04570

11. CoA:apo-[acyl-carrier-protein] pantetheinephosphotransferase, EC 2.7.8.-, 2.7.8.7
   apo-ACP + CoA <-> Adenosine 3-5-bisphosphate + ACP  (cytosol)
   Genes: coh:EAV92_23755

12. ATP:pantothenate 4-phosphotransferase
   PAN [extracellular] + H2O [cytosol] + ATP [cytosol] -> ADP [cytosol] + Phosphate [cytosol] + H+ [cytosol] + PAN [cytosol]

13. ATP:pantothenate 4'-phosphotransferase, EC 2.7.1.33
   ATP + PAN <-> ADP + H+ + 4-phosphopantothenate  (cytosol)
   Genes: coh:EAV92_19915

14. (R)-4'-Phosphopantothenate:L-Cysteine Ligase, EC 6.3.2.5
   4-phosphopantothenate + L-Cysteine + CTP -> CMP + PPi + 2 H+ + (R)-4'-Phosphopantothenoyl-L-cysteine  (cytosol)
   Genes: ast:Asulf_00329 or coh:EAV92_04570

Genes: ast:Asulf_00329, coh:EAV92_04570, coh:EAV92_16960, dsf:UWK_02430, cohn:KCTCHS21_15400, plu:plu3665, coh:EAV92_16965, kbs:EPA93_35230, coh:EAV92_14220, coh:EAV92_03910, cmh:VO01_09975, coh:EAV92_02260, cohn:KCTCHS21_43060, coh:EAV92_03300, coh:EAV92_19915, coh:EAV92_04775, coh:EAV92_08990, coh:EAV92_14210, coh:EAV92_23755